Rhodococcus pyridinivorans Y6
=============================

Carbohydrate-active enzymes of this genome, by CAZy family (locus or protein name [GenBank protein]).
Taxonomy ID: 103816
Lineage: cellular organisms; Bacteria; Bacillati; Actinomycetota; Actinomycetes; Mycobacteriales; Nocardiaceae; Rhodococcus
Glycoside Hydrolases (GH) in 44 proteins; GlycosylTransferases (GT) in 56 proteins; Carbohydrate Esterases (CE) in 6 proteins; Carbohydrate-Binding Modules (CBM) in 5 proteins

GH2
  MX572_21230 [UTM36977.1]
GH3
  MX572_19445 [UTM36664.1]
  MX572_07250 [UTM38559.1]
GH13
  MX572_13440 (TreZ) [UTM35585.1]
  MX572_08180 [UTM38725.1]
  MX572_03860 (TreS) [UTM37955.1]
  MX572_08560 [UTM38785.1]
  MX572_13405 (TreY) [UTM39479.1]
GH15
  MX572_14325 [UTM35739.1]
  MX572_02495 (OtsB) [UTM37712.1]
  MX572_04715 [UTM38097.1]
  MX572_04800 [UTM38114.1]
GH19
  MX572_11375 [UTM39279.1]
GH23
  MX572_23060 [UTM39742.1]
  MX572_24005 [UTM39856.1]
  MX572_25185 [UTM40202.1]
GH26
  MX572_14810 [UTM39502.1]
GH39
  MX572_19100 [UTM36602.1]
  MX572_19110 [UTM36604.1]
  MX572_10410 [UTM39103.1]
GH57
  MX572_14695 [UTM39499.1]
GH63
  MX572_22690 [UTM37237.1]
GH65
  MX572_11950 [UTM35315.1]
  MX572_24700 [UTM39974.1]
GH76
  MX572_18445 [UTM36481.1]
GH77
  MX572_07695 (MalQ) [UTM38641.1]
GH88
  MX572_20820 [UTM36898.1]
GH140
  MX572_19955 [UTM36750.1]
  MX572_24205 [UTM39891.1]
GH178
  MX572_03665 [UTM37924.1]
GHnc
  MX572_17285 [UTM36271.1]
  MX572_19180 [UTM36618.1]
  MX572_15125 [UTM35877.1]
  MX572_05605 [UTM38259.1]
  MX572_05730 [UTM38281.1]
  MX572_11145 [UTM39239.1]
  MX572_05370 [UTM38217.1]
  MX572_06695 [UTM38460.1]
  MX572_06690 [UTM38459.1]
  MX572_04055 [UTM37991.1]
  MX572_06470 [UTM38419.1]
GT1
  MX572_15920 [UTM36019.1]
  MX572_07075 [UTM38529.1]
  MX572_09610 [UTM38968.1]
  MX572_25135 [UTM40192.1]
GT2
  MX572_13635 [UTM35616.1]
  MX572_12180 [UTM35355.1]
  MX572_18780 [UTM36544.1]
  MX572_16475 [UTM36125.1]
  MX572_14820 [UTM35827.1]
  MX572_19170 [UTM36616.1]
  MX572_15515 [UTM35944.1]
  MX572_16550 (MftF) [UTM36139.1]
  MX572_10345 [UTM39090.1]
  MX572_01160 [UTM37488.1]
  MX572_03890 [UTM37961.1]
  MX572_00995 [UTM39639.1]
  MX572_01205 [UTM37497.1]
  MX572_10360 [UTM39093.1]
GT4
  MX572_13715 [UTM35630.1]
  MX572_18210 [UTM36436.1]
  MX572_19090 [UTM36600.1]
  MX572_19490 [UTM36672.1]
  MX572_14700 [UTM35806.1]
  MX572_17540 [UTM36315.1]
  MX572_19155 [UTM36613.1]
  MX572_16985 [UTM36217.1]
  MX572_19075 [UTM36597.1]
  MX572_17295 (MshA) [UTM36273.1]
  MX572_06650 (GlgA) [UTM38452.1]
  MX572_03655 [UTM37922.1]
  MX572_10105 [UTM39050.1]
GT20
  MX572_17520 [UTM36312.1]
  MX572_03090 [UTM37821.1]
GT26
  MX572_18785 [UTM36545.1]
GT28
  MX572_13555 (MurG) [UTM35603.1]
GT35
  MX572_08185 (GlgP) [UTM38726.1]
GT39
  MX572_05305 [UTM39376.1]
GT51
  MX572_22550 [UTM37211.1]
  MX572_22505 [UTM39615.1]
  MX572_01930 [UTM39336.1]
GT53
  MX572_14785 [UTM35822.1]
  MX572_01060 [UTM37468.1]
  MX572_01055 [UTM37467.1]
GT81
  MX572_06625 [UTM38447.1]
GT83
  MX572_01165 [UTM37489.1]
GT85
  MX572_01110 [UTM37478.1]
GT87
  MX572_00370 [UTM37349.1]
  MX572_21450 [UTM37018.1]
  MX572_06490 [UTM38422.1]
GT89
  MX572_01010 [UTM39641.1]
GT119
  MX572_13560 (FtsW) [UTM39485.1]
  MX572_00275 [UTM37331.1]
  MX572_07435 [UTM38594.1]
GTnc
  MX572_18220 [UTM36438.1]
  MX572_18215 [UTM36437.1]
  MX572_11505 [UTM39304.1]
CE1
  MX572_03795 [UTM37943.1]
  MX572_01020 [UTM37461.1]
  MX572_01015 [UTM37460.1]
CE4
  MX572_18290 [UTM36452.1]
CE14
  MX572_05745 (McA) [UTM38284.1]
  MX572_06520 (MshB) [UTM38428.1]
CBM48+GH13
  MX572_14750 (GlgX) [UTM35816.1]
  MX572_13400 (GlgX) [UTM35578.1]
  MX572_08175 (GlgB) [UTM39406.1]
CBM50
  MX572_11900 [UTM39467.1]
CBM50+CBM50+CBM50
  MX572_11890 [UTM35304.1]